sporopollenin precursors biosynthesis

Organism: Prunus persica
Source: PpersicaCyc enzyme list, placed on PMN pathways by enzyme name (computationally predicted pathway/genome database)

Identifier: PWY-6733
Synonyms: sporopollenin monomer biosynthesis
Pathway class: Metabolic Clusters; Plant Cell Structures
Evidence in the reference record: experimental
References: PMID 21193572

Summary (from the reference record of this pathway):
Sporopollenin is a complex polymer that constitutes the outer (exine) layer of spores and pollen wall. The sporopollenin polymer confers on the exine physical strength, chemical inertness and elasticity. The chemical composition of sporopollenin remains poorly characterized due to its extreme resistance to chemical and biological degradations. However limited data indicates the presence of aliphatic polyhydroxy compounds and phenolic hydroxyl groups [PMID 14713155]. Several genes and their encoded enzymes involved in sporopollenin biosynthesis have been identified in the recent years [PMID 21193572, 19700560, 21193570, 17496121, 19218397]. The genetic and biochemical data further suggest that sporopollenin components include hydroxylated fatty acids and their derived tetraketide α-pyrones. The sporopollenin components are presumably coupled with ester and ether linkages. Nonetheless, the exact chemical nature of the sporopollenin polymer and its components still remains to be elucidated. For example, although in vitro enzyme characterization supports the presence of tetraketide α-pyrones but their occurrence in Arabidopsis has not been reported. CYP704B1, CYP703A2, ACOS5, PKSA, PKSB, TKPR1 and TKPR2 are tightly co-expressed.

Reaction steps:
1. lauroyl-CoA + H2O => H+ + laurate + coenzyme A (EC 3.1.2.2; RXN-9627)
   no enzyme is linked to this step in the database
2. laurate + NADPH + dioxygen + H+ => 7-hydroxylaurate + NADP+ + H2O (EC 1.14.13.206; RXN-12186)
   no enzyme is linked to this step in the database
3. coenzyme A + 7-hydroxylaurate + ATP => 7-hydroxylauroyl-CoA + diphosphate + AMP (EC 6.2.1.3; RXN-12184)
   no enzyme is linked to this step in the database
4. 7-hydroxylauroyl-CoA + 3 malonyl-CoA + 2 H+ => 2-(8-hydroxy-2-oxotridecyl)-6-oxopyran-4-olate + 3 CO2 + 4 coenzyme A (RXN-16407)
   enzyme: tetraketide alpha-pyrone synthase, encoded by Prupe.2G122600, Prupe.8G159600
5. 2-(8-hydroxy-2-oxotridecyl)-6-oxopyran-4-olate + NADPH + H+ => 2-(2,8-dihydroxytridecyl)-6-oxopyran-4-olate + NADP+ (EC 1.1.1; RXN-16406)
   enzyme: tetraketide alpha-pyrone reductase, encoded by Prupe.1G310300, Prupe.8G183600
6. 7-hydroxylauroyl-CoA + 2 NADPH + 2 H+ => dodecane-1,7-diol + coenzyme A + 2 NADP+ (EC 1.2.1.84; RXN-16408)
   no enzyme is linked to this step in the database
   follows step 3
7. stearoyl-CoA + H2O => H+ + stearate + coenzyme A (EC 3.1.2.2; RXN-9624)
   no enzyme is linked to this step in the database
8. stearate + dioxygen + a reduced [NADPH-hemoprotein reductase] => 18-hydroxystearate + an oxidized [NADPH-hemoprotein reductase] + H2O (EC 1.14.14.80; RXN-16399)
   no enzyme is linked to this step in the database
9. 18-hydroxystearate + coenzyme A + ATP => 18-hydroxystearoyl-CoA + diphosphate + AMP (EC 6.2.1.3; RXN-16401)
   no enzyme is linked to this step in the database
10. 18-hydroxystearoyl-CoA + 2 NADPH + 2 H+ => 1,18-octadecane-diol + coenzyme A + 2 NADP+ (EC 1.2.1.84; RXN-16405)
   no enzyme is linked to this step in the database
11. oleoyl-CoA + H2O => H+ + oleate + coenzyme A (EC 3.1.2.2; RXN-9666)
   no enzyme is linked to this step in the database
12. oleate + dioxygen + a reduced [NADPH-hemoprotein reductase] => 18-hydroxyoleate + an oxidized [NADPH-hemoprotein reductase] + H2O (EC 1.14.14.80; RXN-16400)
   no enzyme is linked to this step in the database
13. 18-hydroxyoleate + coenzyme A + ATP => 18-hydroxyoleoyl-CoA + diphosphate + AMP (EC 6.2.1.3; RXN-16402)
   no enzyme is linked to this step in the database
14. 18-hydroxyoleoyl-CoA + 2 NADPH + 2 H+ => (9Z)-octadec-9-ene-1,18-diol + coenzyme A + 2 NADP+ (EC 1.2.1.84; RXN-16404)
   no enzyme is linked to this step in the database
15. palmitoyl-CoA + H2O => H+ + palmitate + coenzyme A (EC 3.1.2.2; PALMITOYL-COA-HYDROLASE-RXN)
   enzyme: palmitoyl-CoA thioesterase, encoded by Prupe.2G169700, Prupe.7G267600, Prupe.8G185500, Prupe.1G546000
16. palmitate + dioxygen + a reduced [NADPH-hemoprotein reductase] => 16-hydroxypalmitate + an oxidized [NADPH-hemoprotein reductase] + H2O (EC 1.14.14.80; RXN-16398)
   no enzyme is linked to this step in the database
17. 16-hydroxypalmitate + coenzyme A + ATP => 16-hydroxypalmitoyl-CoA + diphosphate + AMP (EC 6.2.1.3; RXN-16389)
   no enzyme is linked to this step in the database
18. 16-hydroxypalmitoyl-CoA + 2 NADPH + 2 H+ => 1,16-hexadecane-diol + coenzyme A + 2 NADP+ (EC 1.2.1.84; RXN-16403)
   no enzyme is linked to this step in the database

Genes (8): Prupe.2G122600, Prupe.8G159600, Prupe.1G310300, Prupe.8G183600, Prupe.2G169700, Prupe.7G267600, Prupe.8G185500, Prupe.1G546000
